Oxidative phosphorylation in Rhodococcus equi 103S
Subsystem of AGORA2 Rhodococcus equi 103S, a genome-scale metabolic model of Rhodococcus equi 103S, version 2.01. It holds 3 reactions and 10 genes.

1. Cytochrome Cbb3 oxidase (Ubiquinol) (CCOuq), EC 1.10.3.10
   4 H+ [cytosol] + 0.5 O2 [cytosol] + Ubiquinol-8 [cytosol] -> H2O [cytosol] + 4 H+ [extracellular space] + Ubiquinone-8 [cytosol]
   Genes: 685727.3.2820_7.peg or 685727.3.2825_8.peg or 685727.3.2826_5.peg or 685727.3.3185_6.peg or 685727.3.341_6.peg or 685727.3.3924_6.peg

2. Cytochrome c peroxidase (CCP), EC 1.11.1.5
   2 Ferrocytochrome C + Hydrogen peroxide + 2 H+ -> 2 Ferricytochrome c + 2 H2O  (cytosol)
   Genes: WP_041674265.1

3. Inorganic Diphosphatase (PPA), EC 3.6.1.1
   H2O + Diphosphate -> H+ + 2 phosphate  (cytosol)
   Genes: REQ_RS02815 or WP_005515761.1 or WP_005518151.1
   Rhea 24579; KEGG R00004; MetaNetX MNXR100808

Genes: 685727.3.2820_7.peg, 685727.3.2825_8.peg, 685727.3.2826_5.peg, 685727.3.3185_6.peg, 685727.3.341_6.peg, 685727.3.3924_6.peg, WP_041674265.1, REQ_RS02815, WP_005515761.1, WP_005518151.1